Pathway: Oxidative phosphorylation - Megalobrama amblycephala (Wuchang bream)
KEGG pathway mamb00190
Organism: Megalobrama amblycephala (Wuchang bream) (Eukaryotes > Animals > Fishes > Cypriniformes)
Derived from the reference map by orthology, which does not show that the pathway is active here.
Class: Metabolism > Energy metabolism

Reactions
- Succinate + Quinone => Fumarate + Hydroquinone. Quinone + Succinate <=> Hydroquinone + Fumarate (R02164, EC 1.3.5.1). Catalysed by succinate dehydrogenase (ubiquinone) flavoprotein subunit: sdha (125275702); succinate dehydrogenase (ubiquinone) iron-sulfur subunit: 125259949, sdhb (125263151); succinate dehydrogenase (ubiquinone) cytochrome b560 subunit: sdhc (125251532); succinate dehydrogenase (ubiquinone) membrane anchor subunit: sdhdb (125248834).
- Ubiquinone + NADH + H+ => Ubiquinol + NAD+. Ubiquinone + NADH + H+ + 4 H+ <=> Ubiquinol + NAD+ + 4 H+ (R11945, EC 7.1.1.2). Catalysed by NADH-ubiquinone oxidoreductase chain 1: ND1 (5912302); NADH-ubiquinone oxidoreductase chain 2: ND2 (5912303); NADH-ubiquinone oxidoreductase chain 3: ND3 (5912299); NADH-ubiquinone oxidoreductase chain 4: ND4 (5912296); NADH-ubiquinone oxidoreductase chain 4L: ND4L (5912297); NADH-ubiquinone oxidoreductase chain 5: ND5 (5912291); NADH-ubiquinone oxidoreductase chain 6: ND6 (5912293); NADH dehydrogenase (ubiquinone) Fe-S protein 1: ndufs1 (125274312); NADH dehydrogenase (ubiquinone) Fe-S protein 2: ndufs2 (125265476); NADH dehydrogenase (ubiquinone) Fe-S protein 3: ndufs3 (125265037); NADH dehydrogenase (ubiquinone) Fe-S protein 7: ndufs7 (125256793); NADH dehydrogenase (ubiquinone) Fe-S protein 8: ndufs8b (125259067), ndufs8a (125272213); NADH dehydrogenase (ubiquinone) flavoprotein 1: ndufv1 (125275546), 125275957; NADH dehydrogenase (ubiquinone) flavoprotein 2: ndufv2 (125250372).
- Ubiquinone + Succinate <=> Ubiquinol + Fumarate (R13223, EC 1.3.5.1). Catalysed by succinate dehydrogenase (ubiquinone) flavoprotein subunit: sdha; succinate dehydrogenase (ubiquinone) iron-sulfur subunit: 125259949, sdhb.

Other genes on the map
- 125254801: cytochrome b-c1 complex subunit Rieske, mitochondrial-like [K00411; EC 7.1.1.8]
- uqcrfs1 (125264883): cytochrome b-c1 complex subunit Rieske, mitochondrial [K00411; EC 7.1.1.8]
- CYTB (5912300): cytochrome b [K00412]
- cyc1 (125273572): cytochrome c1, heme protein, mitochondrial [K00413]
- uqcrc1 (125265619): cytochrome b-c1 complex subunit 1, mitochondrial [K00414]
- uqcrc2b (125254943): LOW QUALITY PROTEIN: cytochrome b-c1 complex subunit 2, mitochondrial [K00415]
- 125267618: LOW QUALITY PROTEIN: cytochrome b-c1 complex subunit 2, mitochondrial [K00415]
- 125251022: cytochrome b-c1 complex subunit 6, mitochondrial-like isoform X1 [K00416]
- uqcrh (125274100): cytochrome b-c1 complex subunit 6, mitochondrial [K00416]
- uqcrb (125275093): cytochrome b-c1 complex subunit 7 [K00417]
- uqcrq (125258802): cytochrome b-c1 complex subunit 8 [K00418]
- uqcr10 (125252625): cytochrome b-c1 complex subunit 9 [K00419]
- uqcr11 (125250534): cytochrome b-c1 complex subunit 10 [K00420]
- ppa1a (125255878): inorganic pyrophosphatase 2, mitochondrial isoform X1 [K01507; EC 3.6.1.1]
- ppa2 (125272402): inorganic pyrophosphatase 2, mitochondrial isoform X1 [K01507; EC 3.6.1.1]
- ppa1b (125277018): inorganic pyrophosphatase [K01507; EC 3.6.1.1]
- ATP8 (5912292): F-type H+-transporting ATPase subunit 8 [K02125]
- ATP6 (5912294): F-type H+-transporting ATPase subunit a [K02126]
- atp5pb (125279845): F-type H+-transporting ATPase subunit b [K02127]
- atp5mc3a (125269823): F-type H+-transporting ATPase subunit c [K02128]
- atp5mc1 (125273027): F-type H+-transporting ATPase subunit c [K02128]
- atp5mc3b (125274377): F-type H+-transporting ATPase subunit c [K02128]
- atp5mf (125269468): F-type H+-transporting ATPase subunit f [K02130]
- atp5pf (125272982): F-type H+-transporting ATPase subunit 6 [K02131]
- atp5f1a (125253430): F-type H+-transporting ATPase subunit alpha [K02132]
- atp5f1b (125256344): ATP synthase subunit beta, mitochondrial [K02133; EC 7.1.2.2]
- atp5f1d (125252326): F-type H+-transporting ATPase subunit delta [K02134]
- atp5f1e (125273569): F-type H+-transporting ATPase subunit epsilon [K02135]
- atp5f1c (125246271): F-type H+-transporting ATPase subunit gamma [K02136]
- atp5po (125270400): F-type H+-transporting ATPase subunit O [K02137]
- atp5pd (125263664): F-type H+-transporting ATPase subunit d [K02138]
- atp5mg (125266777): F-type H+-transporting ATPase subunit g [K02140]
- atp6v1h (125250042): V-type H+-transporting ATPase subunit H [K02144]
- atp6v1ab (125257539): V-type proton ATPase catalytic subunit A [K02145; EC 7.1.2.2]
- atp6v1aa (125266619): ATPase H+ transporting V1 subunit Aa [K02145; EC 7.1.2.2]
- atp6v0d1 (125264824): V-type H+-transporting ATPase subunit d [K02146]
- atp6v1b2b (125259070): V-type H+-transporting ATPase subunit B [K02147]
- atp6v1b2a (125268792): V-type H+-transporting ATPase subunit B [K02147]
- atp6v1c1a (125243643): V-type H+-transporting ATPase subunit C [K02148]
- atp6v1c2 (125268258): V-type H+-transporting ATPase subunit C [K02148]
- atp6v1c1b (125274875): V-type H+-transporting ATPase subunit C [K02148]
- atp6v1d (125278534): V-type H+-transporting ATPase subunit D [K02149]
- atp6v1e1b (125244659): V-type H+-transporting ATPase subunit E [K02150]
- atp6v1e1a (125247075): V-type H+-transporting ATPase subunit E [K02150]
- atp6v1f (125245767): V-type H+-transporting ATPase subunit F [K02151]
- atp6v1g1 (125267925): V-type H+-transporting ATPase subunit G [K02152]
- atp6v0e2 (125254415): V-type H+-transporting ATPase subunit e [K02153]
- atp6v0e1 (125258876): V-type H+-transporting ATPase subunit e [K02153]
- atp6v0a2a (125256421): V-type H+-transporting ATPase subunit a [K02154]
- atp6v0a1b (125258092): V-type H+-transporting ATPase subunit a [K02154]
- si:ch73-173p19.2 (125258396): V-type H+-transporting ATPase subunit a [K02154]
- tcirg1b (125258895): V-type H+-transporting ATPase subunit a [K02154]
- atp6v0a2b (125266640): V-type H+-transporting ATPase subunit a [K02154]
- tcirg1a (125272180): V-type H+-transporting ATPase subunit a [K02154]
- atp6v0a1a (125279496): V-type H+-transporting ATPase subunit a [K02154]
- atp6v0cb (125257470): V-type H+-transporting ATPase 16kDa proteolipid subunit [K02155]
- atp6v0ca (125279327): V-type H+-transporting ATPase 16kDa proteolipid subunit [K02155]
- COX1 (5912298): cytochrome c oxidase subunit I [K02256; EC 7.1.1.9]
- cox10 (125254921): protoheme IX farnesyltransferase, mitochondrial [K02257; EC 2.5.1.141]
- cox11 (125255053): cytochrome c oxidase assembly protein subunit 11 [K02258]
- cox15 (125277535): cytochrome c oxidase assembly protein COX15 homolog [K02259; EC 1.17.99.9]
- 125270534: cytochrome c oxidase assembly protein subunit 17 [K02260]
- COX2 (5912295): cytochrome c oxidase subunit II [K02261]
- COX3 (5912301): cytochrome c oxidase subunit III [K02262]
- 125258129: cytochrome c oxidase subunit 4 isoform 1, mitochondrial [K02263]
- 125260780: cytochrome c oxidase subunit 4 isoform 2, mitochondrial [K02263]
- cox4i1 (125261102): cytochrome c oxidase subunit 4 isoform 1, mitochondrial [K02263]
- 125247779: cytochrome c oxidase subunit 5A, mitochondrial [K02264]
- 125254308: cytochrome c oxidase subunit 5A, mitochondrial [K02264]
- 125262347: cytochrome c oxidase subunit 5B, mitochondrial [K02265]
- 125276491: cytochrome c oxidase subunit 5B, mitochondrial [K02265]
- 125280451: cytochrome c oxidase subunit 5B, mitochondrial [K02265]
- 125276676: cytochrome c oxidase subunit 6A, mitochondrial [K02266]
- 125280067: cytochrome c oxidase subunit 6A, mitochondrial [K02266]
- 125243074: cytochrome c oxidase subunit 6B1 [K02267]
- 125257492: cytochrome c oxidase subunit 6B1 [K02267]
- cox7a1 (125249323): cytochrome c oxidase subunit 7A2, mitochondrial [K02270]
- cox7a2l (125255702): cytochrome c oxidase subunit 7A-related protein, mitochondrial [K02270]
- 125268375: cytochrome c oxidase subunit 7A2, mitochondrial [K02270]
- 125271052: cytochrome c oxidase subunit 7A-related protein, mitochondrial-like [K02270]
- 125278706: cytochrome c oxidase subunit 7A2, mitochondrial isoform X1 [K02270]
- 125253410: cytochrome c oxidase subunit 7B, mitochondrial [K02271]
- 125267467: cytochrome c oxidase subunit 7C, mitochondrial [K02272]
- 125246911: cytochrome c oxidase subunit 8B, mitochondrial [K02273]
- 125252677: cytochrome c oxidase subunit 8B, mitochondrial [K02273]
- 125278743: cytochrome c oxidase subunit 8A, mitochondrial-like [K02273]
- 125278753: cytochrome c oxidase subunit 8A, mitochondrial-like [K02273]
- atp6v0b (125250444): V-type H+-transporting ATPase 21kDa proteolipid subunit [K03661]
- atp6ap1b (125259617): V-type H+-transporting ATPase S1 subunit [K03662]
- atp6ap1a (125260143): V-type H+-transporting ATPase S1 subunit [K03662]
- ndufs4 (125267010): NADH dehydrogenase (ubiquinone) Fe-S protein 4 [K03937]
- ndufs5 (125274923): NADH dehydrogenase (ubiquinone) Fe-S protein 5 [K03938]
- ndufs6 (125274777): NADH dehydrogenase (ubiquinone) Fe-S protein 6 [K03939]
- ndufv3 (125269613): NADH dehydrogenase (ubiquinone) flavoprotein 3 [K03944]
- ndufa1 (125258894): NADH dehydrogenase (ubiquinone) 1 alpha subcomplex subunit 1 [K03945]
- ndufa2 (125252410): NADH dehydrogenase (ubiquinone) 1 alpha subcomplex subunit 2 [K03946]
- ndufa3 (125243908): NADH dehydrogenase (ubiquinone) 1 alpha subcomplex subunit 3 [K03947]
- coxfa4b (125255718): NADH dehydrogenase (ubiquinone) 1 alpha subcomplex subunit 4 [K03948]
- ndufa4l2a (125269770): NADH dehydrogenase (ubiquinone) 1 alpha subcomplex subunit 4 [K03948]
- 125273235: NADH dehydrogenase (ubiquinone) 1 alpha subcomplex subunit 4 [K03948]
- coxfa4a (125278597): NADH dehydrogenase (ubiquinone) 1 alpha subcomplex subunit 4 [K03948]
- ndufa5 (125244561): NADH dehydrogenase (ubiquinone) 1 alpha subcomplex subunit 5 [K03949]
- ndufa6 (125248176): NADH dehydrogenase (ubiquinone) 1 alpha subcomplex subunit 6 [K03950]
- ndufa7 (125280632): NADH dehydrogenase (ubiquinone) 1 alpha subcomplex subunit 7 [K03951]
- ndufa8 (125257569): NADH dehydrogenase (ubiquinone) 1 alpha subcomplex subunit 8 [K03952]
- ndufa9a (125246889): NADH dehydrogenase (ubiquinone) 1 alpha subcomplex subunit 9 [K03953]
- ndufa10 (125270447): NADH dehydrogenase (ubiquinone) 1 alpha subcomplex subunit 10 [K03954]
- ndufab1b (125271308): NADH dehydrogenase (ubiquinone) 1 alpha/beta subcomplex 1, acyl-carrier protein [K03955]
- ndufab1a (125272722): NADH dehydrogenase (ubiquinone) 1 alpha/beta subcomplex 1, acyl-carrier protein [K03955]
- ndufa11 (125256997): NADH dehydrogenase (ubiquinone) 1 alpha subcomplex subunit 11 [K03956]
- 125278716: NADH dehydrogenase (ubiquinone) 1 beta subcomplex subunit 1 [K03957]
- ndufb2 (125244824): NADH dehydrogenase (ubiquinone) 1 beta subcomplex subunit 2 [K03958]
- ndufb3 (125269849): NADH dehydrogenase (ubiquinone) 1 beta subcomplex subunit 3 [K03959]
- ndufb4 (125257508): NADH dehydrogenase (ubiquinone) 1 beta subcomplex subunit 4 [K03960]
- ndufb5 (125273937): NADH dehydrogenase (ubiquinone) 1 beta subcomplex subunit 5 [K03961]
- ndufb6 (125272440): NADH dehydrogenase (ubiquinone) 1 beta subcomplex subunit 6 [K03962]
- ndufb7 (125278154): NADH dehydrogenase (ubiquinone) 1 beta subcomplex subunit 7 [K03963]
- ndufb8 (125255071): NADH dehydrogenase (ubiquinone) 1 beta subcomplex subunit 8 [K03964]
- ndufb9 (125243780): NADH dehydrogenase (ubiquinone) 1 beta subcomplex subunit 9 [K03965]
- ndufb10 (125263992): NADH dehydrogenase (ubiquinone) 1 beta subcomplex subunit 10 [K03966]
- ndufc1 (125258805): NADH dehydrogenase (ubiquinone) 1 subunit C1 [K03967]
- ndufc2 (125249615): NADH dehydrogenase (ubiquinone) 1 subunit C2 [K03968]
- 125274371: cytochrome c [K08738]
- 125275401: cytochrome c iso-1/iso-2-like [K08738]
- ndufb11 (125280714): NADH dehydrogenase (ubiquinone) 1 beta subcomplex subunit 11 [K11351]
- ndufa12 (125246149): NADH dehydrogenase (ubiquinone) 1 alpha subcomplex subunit 12 [K11352]
- ndufa13 (125251276): NADH dehydrogenase (ubiquinone) 1 alpha subcomplex subunit 13 [K11353]
- 125255379: phospholysine phosphohistidine inorganic pyrophosphate phosphatase [K11725; EC 3.6.1.1, 3.1.3.-]

Modules complete in this genome
- NADH:ubiquinone oxidoreductase, mitochondria (M00142)
- NADH dehydrogenase (ubiquinone) Fe-S protein/flavoprotein complex, mitochondria (M00143)
- NADH dehydrogenase (ubiquinone) 1 alpha subcomplex (M00146)
- NADH dehydrogenase (ubiquinone) 1 beta subcomplex (M00147)
- Succinate dehydrogenase (ubiquinone) (M00148)
- Cytochrome bc1 complex respiratory unit (M00151)
- Cytochrome bc1 complex (M00152)
- V-type ATPase, eukaryotes (M00160)
